Organism: Humidesulfovibrio mexicanus. Proteins placed by automatic annotation (unreviewed entries).

Sub-pathway: pyridoxine 5'-phosphate from D-erythrose 4-phosphate
Step 5 of 5: pyridoxine 5'-phosphate synthase (EC 2.6.99.2). Genes: pdxJ (SAMN04488503_1307, A0A238Z850)
  3-amino-2-oxopropyl phosphate + 1-deoxy-D-xylulose 5-phosphate = pyridoxine 5'-phosphate + phosphate + 2 H2O + H(+) [RHEA:15265]

Pathway: pyridoxine 5'-phosphate biosynthesis (cofactor biosynthesis) in Humidesulfovibrio mexicanus.
